Organism: Petrotoga mobilis SJ95. Proteins placed by automatic annotation (unreviewed entries).

Member: anhydro-N-acetylmuramic acid kinase (EC 2.7.1.170). Genes: anmK (Pmob_0470, A9BFN6)
  1,6-anhydro-N-acetyl-beta-muramate + ATP + H2O = N-acetyl-D-muramate 6-phosphate + ADP + H(+) [RHEA:24952]

Pathway: peptidoglycan recycling (cell wall biogenesis) in Petrotoga mobilis SJ95.
